# RNA biosynthesis > RNA polymerase II-dependent transcription > transcription co-activation > TFIId complex > component TAF14

Organism: Petunia axillaris
Source: MapMan bin assignment (PLAZA 5.0)

Genes assigned to this bin (2):
- Peaxi162Scf00083g00715
- Peaxi162Scf00684g00120

Identifier: 15.3.4.2.9
Parent bin: RNA biosynthesis > RNA polymerase II-dependent transcription > transcription co-activation > TFIId complex
